# RNA processing > RNA surveillance > mRNA deadenylation-dependent decay > mRNA decapping complex > scaffold component VCS

Organism: Citrus clementina
Source: MapMan bin assignment (PLAZA 5.0)

Genes assigned to this bin (2):
- LOC18051707 (enhancer of mRNA-decapping protein 4)
- LOC18054725 (enhancer of mRNA-decapping protein 4)

Identifier: 16.4.2.2.4
Parent bin: RNA processing > RNA surveillance > mRNA deadenylation-dependent decay > mRNA decapping complex
